Organism: Schrenkiella parvula
Source: MapMan bin assignment (PLAZA 5.0)

Genes assigned to this bin (1):
- Sp5g18690

MapMan bin: Redox homeostasis > thiol-based redox regulation > peroxiredoxin activities > atypical 2-Cys peroxiredoxin (PrxQ)
Identifier: 10.4.2.2
Parent bin: Redox homeostasis > thiol-based redox regulation > peroxiredoxin activities
